# Protein biosynthesis > organelle machinery > plastidial ribosome > small ribosomal subunit proteome > component psRPS1

Organism: Oropetium thomaeum
Source: MapMan bin assignment (PLAZA 5.0)

Genes assigned to this bin (1):
- Ot_Chr4_g01142

Identifier: 17.7.2.2.1
Parent bin: Protein biosynthesis > organelle machinery > plastidial ribosome > small ribosomal subunit proteome
